Carbohydrate-active enzymes of one genome, by CAZy family (locus or protein name [GenBank protein]).
Glycoside Hydrolases (GH) in 46 proteins; GlycosylTransferases (GT) in 23 proteins; Carbohydrate Esterases (CE) in 7 proteins; Carbohydrate-Binding Modules (CBM) in 10 proteins

GH1 (5): KBP50_19235 [QTY15935.1]; KBP50_17865 (AscB) [QTY15714.1]; KBP50_02585 [QTY16831.1]; KBP50_18455 [QTY15818.1]; KBP50_01135 [QTY16604.1]
GH2 (1): KBP50_16185 (EbgA) [QTY15412.1]
GH3 (2): KBP50_12390 (NagZ) [QTY14745.1]; KBP50_02390 [QTY16799.1]
GH4 (11): KBP50_17885 [QTY15718.1]; KBP50_21280 [QTY16304.1]; KBP50_00245 [QTY16459.1]; KBP50_20375 [QTY18652.1]; KBP50_19200 [QTY18632.1]; KBP50_21165 [QTY16281.1]; KBP50_14880 [QTY15181.1]; KBP50_19620 [QTY16002.1]; KBP50_13305 [QTY14899.1]; KBP50_12435 [QTY14753.1]; KBP50_14140 [QTY15047.1]
GH13 (4): KBP50_16225 (TreC) [QTY15418.1]; KBP50_04320 [QTY17123.1]; KBP50_02755 [QTY16858.1]; KBP50_05030 [QTY17247.1]
GH20+CBM32+CBM32 (1): KBP50_03555 [QTY17007.1]
GH23 (5): KBP50_20305 [QTY16128.1]; KBP50_18160 [QTY18610.1]; KBP50_17975 [QTY15732.1]; KBP50_06405 [QTY17485.1]; KBP50_02225 [QTY18374.1]
GH31 (1): KBP50_12445 [QTY14754.1]
GH32 (1): KBP50_13710 [QTY14967.1]
GH38 (1): KBP50_02600 [QTY16834.1]
GH63 (1): KBP50_21310 (YgjK) [QTY16309.1]
GH73 (2): KBP50_19460 [QTY18636.1]; KBP50_19485 (fragment) [QTY15979.1]
GH94 (1): KBP50_02395 [QTY18379.1]
GH101 (1): KBP50_13210 [QTY18539.1]
GH112 (1): KBP50_13185 (GnpA) [QTY14878.1]
GH170 (3): KBP50_12410 [QTY14748.1]; KBP50_17330 [QTY15623.1]; KBP50_07530 [QTY17676.1]
GH171 (2): KBP50_14120 [QTY15044.1]; KBP50_14840 [QTY15174.1]
GT2 (7): KBP50_15075 [QTY15217.1]; KBP50_19525 [QTY15987.1]; KBP50_15065 [QTY15215.1]; KBP50_19400 [QTY15964.1]; KBP50_13125 [QTY14866.1]; KBP50_14085 [QTY15038.1]; KBP50_14745 [QTY15158.1]
GT4 (4): KBP50_15055 [QTY15213.1]; KBP50_19440 [QTY15972.1]; KBP50_08745 (BshA) [QTY18475.1]; KBP50_19390 (fragment) [QTY15962.1]
GT8 (1): KBP50_18440 [QTY15815.1]
GT26 (1): KBP50_19490 [QTY15980.1]
GT28 (2): KBP50_04535 [QTY17160.1]; KBP50_12015 [QTY14677.1]
GT51 (4): KBP50_06040 [QTY17419.1]; KBP50_19985 [QTY16070.1]; KBP50_04915 [QTY17225.1]; KBP50_08795 [QTY17904.1]
GT119 (3): KBP50_18700 [QTY15858.1]; KBP50_10220 (SpovE) [QTY18164.1]; KBP50_10405 [QTY18497.1]
GTnc (1): KBP50_15070 [QTY15216.1]
CE4 (5): KBP50_09540 [QTY18035.1]; KBP50_01465 (PdaB) [QTY16659.1]; KBP50_03905 [QTY17055.1]; KBP50_03390 (PdaA) [QTY16977.1]; KBP50_21335 [QTY16313.1]
CE9 (2): KBP50_12195 (NagA) [QTY14710.1]; KBP50_19280 (NagA) [QTY15943.1]
CBM34+GH13 (1): KBP50_12465 [QTY14757.1]
CBM41+CBM48+GH13 (1): KBP50_13655 [QTY14959.1]
CBM50 (3): KBP50_07250 (SafA) [QTY17626.1]; KBP50_18660 [QTY15852.1]; KBP50_07135 [QTY17605.1]
CBM50+CBM50 (1): KBP50_20275 [QTY16123.1]
CBM50+CBM50+CBM50 (1): KBP50_15135 [QTY15227.1]
CBM50+CBM50+GH18 (1): KBP50_00350 [QTY16479.1]

This is Virgibacillus pantothenticus DSM 26.